MapMan bin: Protein homeostasis > ubiquitin-proteasome system > ubiquitin-fold protein conjugation > RUB/NEDD8 conjugation (neddylation) > RUB activating E1 heterodimer
Species: Citrus clementina
Database: MapMan bin assignment (PLAZA 5.0)
Identifier: 19.2.2.3.2
Parent bin: Protein homeostasis > ubiquitin-proteasome system > ubiquitin-fold protein conjugation > RUB/NEDD8 conjugation (neddylation)
Child terms with annotated genes: Protein homeostasis > ubiquitin-proteasome system > ubiquitin-fold protein conjugation > RUB/NEDD8 conjugation (neddylation) > RUB activating E1 heterodimer > large component ECR1 (1); Protein homeostasis > ubiquitin-proteasome system > ubiquitin-fold protein conjugation > RUB/NEDD8 conjugation (neddylation) > RUB activating E1 heterodimer > small component AXR1/AXL (1)

Protein homeostasis > ubiquitin-proteasome system > ubiquitin-fold protein conjugation > RUB/NEDD8 conjugation (neddylation) > RUB activating E1 heterodimer > large component ECR1 (1):
LOC18032008

Protein homeostasis > ubiquitin-proteasome system > ubiquitin-fold protein conjugation > RUB/NEDD8 conjugation (neddylation) > RUB activating E1 heterodimer > small component AXR1/AXL (1):
LOC18050371
